Zpz_sc01918.1.g00050.1.am.mk targets (part 7 of 7)
Zoysia pacifica, PlantRegMap

Method: promoter motif matches that lie in conserved elements or pass the FunTFBS conservation filter

Targets with a motif in a conserved element, continued:
Zpz_sc00235.1.g00420.1.am.mk Zpz_sc02686.1.g00050.1.sm.mkhc Zpz_sc00010.1.g00460.1.sm.mkhc Zpz_sc02754.1.g00020.1.sm.mkhc Zpz_sc01761.1.g00020.1.sm.mk Zpz_sc01785.1.g00160.1.am.mk Zpz_sc00351.1.g00250.1.sm.mk Zpz_sc00095.1.g00560.1.sm.mk Zpz_sc01081.1.g00140.1.am.mkhc Zpz_sc00491.1.g00310.1.sm.mk Zpz_sc00123.1.g00070.1.sm.mk Zpz_sc03028.1.g00010.1.sm.mkhc Zpz_sc00421.1.g00180.1.am.mk Zpz_sc02835.1.g00020.1.sm.mkhc Zpz_sc01172.1.g00060.1.sm.mkhc Zpz_sc01250.1.g00060.1.sm.mk Zpz_sc01900.1.g00130.1.sm.mk Zpz_sc01902.1.g00040.1.am.mk Zpz_sc01925.1.g00080.1.sm.mkhc Zpz_sc00414.1.g00150.1.sm.mk Zpz_sc04360.1.g00030.1.am.mk Zpz_sc00003.1.g00330.1.sm.mk Zpz_sc02584.1.g00030.1.sm.mkhc Zpz_sc00496.1.g00060.1.sm.mk Zpz_sc00797.1.g00310.1.sm.mk
Zpz_sc01747.1.g00010.1.am.mk Zpz_sc02268.1.g00040.1.am.mk Zpz_sc00896.1.g00190.1.am.mk Zpz_sc00557.1.g00090.1.am.mk Zpz_sc00647.1.g00090.1.am.mk Zpz_sc03927.1.g00060.1.sm.mkhc Zpz_sc02813.1.g00080.1.sm.mkhc Zpz_sc00419.1.g00210.1.sm.mk Zpz_sc00964.1.g00290.1.sm.mkhc Zpz_sc01405.1.g00190.1.sm.mkhc Zpz_sc00889.1.g00320.1.sm.mk Zpz_sc04621.1.g00010.1.sm.mk Zpz_sc00469.1.g00020.1.am.mk Zpz_sc00001.1.g03020.1.am.mkhc Zpz_sc03355.1.g00010.1.am.mk Zpz_sc00050.1.g00760.1.am.mk Zpz_sc00406.1.g00260.1.sm.mk Zpz_sc02529.1.g00030.1.am.mk Zpz_sc00809.1.g00020.1.am.mk Zpz_sc00669.1.g00050.1.es.mkhc Zpz_sc00990.1.g00200.1.sm.mk Zpz_sc01207.1.g00040.1.sm.mkhc Zpz_sc03783.1.g00070.1.sm.mk Zpz_sc02307.1.g00100.1.sm.mkhc Zpz_sc00030.1.g00590.1.am.mk
Zpz_sc00164.1.g00570.1.am.mk Zpz_sc00735.1.g00260.1.am.mk Zpz_sc00036.1.g00120.1.sm.mkhc Zpz_sc00057.1.g00420.1.sm.mkhc Zpz_sc00459.1.g00040.1.sm.mkhc Zpz_sc02657.1.g00060.1.am.mk Zpz_sc00113.1.g00380.1.sm.mkhc Zpz_sc01222.1.g00010.1.sm.mkhc Zpz_sc02363.1.g00090.1.am.mk Zpz_sc00037.1.g00200.1.am.mk Zpz_sc00069.1.g00640.1.sm.mk Zpz_sc02298.1.g00100.1.sm.mk Zpz_sc00002.1.g01550.1.am.mkhc Zpz_sc00163.1.g00140.1.am.mkhc Zpz_sc02097.1.g00050.1.am.mk Zpz_sc01676.1.g00170.1.sm.mk Zpz_sc00832.1.g00010.1.am.mk Zpz_sc01602.1.g00150.1.es.mkhc Zpz_sc01714.1.g00100.1.sm.mk Zpz_sc00514.1.g00130.1.sm.mk Zpz_sc02416.1.g00160.1.sm.mkhc Zpz_sc01047.1.g00130.1.sm.mkhc Zpz_sc01374.1.g00060.1.sm.mk Zpz_sc01211.1.g00130.1.sm.mk Zpz_sc00431.1.g00050.1.am.mk
Zpz_sc00906.1.g00060.1.am.mk Zpz_sc01974.1.g00020.1.am.mk Zpz_sc03455.1.g00080.1.am.mk Zpz_sc00146.1.g00580.1.sm.mkhc Zpz_sc03242.1.g00030.1.am.mk Zpz_sc03246.1.g00060.1.am.mk Zpz_sc00434.1.g00270.1.am.mk Zpz_sc00244.1.g00150.1.am.mk Zpz_sc01202.1.g00070.1.am.mk Zpz_sc00306.1.g00230.1.am.mkhc Zpz_sc01414.1.g00030.1.sm.mkhc Zpz_sc01957.1.g00090.1.am.mk Zpz_sc00739.1.g00120.1.sm.mkhc Zpz_sc00159.1.g00110.1.sm.mk Zpz_sc01042.1.g00260.1.sm.mk Zpz_sc00889.1.g00300.1.am.mkhc Zpz_sc00090.1.g00730.1.sm.mkhc Zpz_sc02573.1.g00010.1.am.mk Zpz_sc02013.1.g00070.1.am.mk Zpz_sc00399.1.g00140.1.sm.mkhc Zpz_sc00089.1.g00110.1.sm.mkhc Zpz_sc04668.1.g00030.1.sm.mkhc Zpz_sc00282.1.g00250.1.am.mk Zpz_sc04785.1.g00010.1.sm.mkhc Zpz_sc00365.1.g00160.1.sm.mkhc
Zpz_sc02358.1.g00040.1.am.mk Zpz_sc00024.1.g00440.1.sm.mkhc Zpz_sc03136.1.g00120.1.sm.mk Zpz_sc00835.1.g00060.1.sm.mkhc Zpz_sc02584.1.g00070.1.sm.mkhc Zpz_sc02804.1.g00160.1.sm.mkhc Zpz_sc00311.1.g00080.1.am.mk Zpz_sc00003.1.g01190.1.am.mk Zpz_sc00004.1.g00690.1.sm.mk Zpz_sc02954.1.g00020.1.am.mk Zpz_sc00125.1.g00340.1.sm.mkhc Zpz_sc03576.1.g00030.1.sm.mkhc Zpz_sc01577.1.g00130.1.am.mk Zpz_sc00046.1.g01030.1.sm.mkhc Zpz_sc00261.1.g00330.1.sm.mk Zpz_sc02285.1.g00100.1.sm.mk Zpz_sc00172.1.g00390.1.am.mk Zpz_sc03887.1.g00010.1.am.mk Zpz_sc00108.1.g00620.1.am.mk Zpz_sc01051.1.g00110.1.am.mk Zpz_sc01431.1.g00150.1.am.mk Zpz_sc01531.1.g00110.1.sm.mkhc Zpz_sc00950.1.g00160.1.am.mk Zpz_sc00158.1.g00300.1.sm.mk Zpz_sc00097.1.g00440.1.sm.mkhc
Zpz_sc00483.1.g00110.1.sm.mk Zpz_sc00453.1.g00240.1.sm.mkhc Zpz_sc02071.1.g00090.1.am.mkhc Zpz_sc00037.1.g00260.1.am.mk Zpz_sc00099.1.g00020.1.am.mk Zpz_sc01212.1.g00080.1.am.mk Zpz_sc01221.1.g00190.1.am.mk Zpz_sc01410.1.g00020.1.am.mk Zpz_sc00073.1.g00010.1.am.mk Zpz_sc00096.1.g00200.1.sm.mkhc Zpz_sc04158.1.g00050.1.am.mk Zpz_sc04088.1.g00050.1.sm.mkhc Zpz_sc00079.1.g00150.1.am.mk Zpz_sc02307.1.g00110.1.sm.mk Zpz_sc00234.1.g00210.1.am.mk Zpz_sc00357.1.g00210.1.am.mk Zpz_sc00797.1.g00180.1.am.mk Zpz_sc04949.1.g00010.1.am.mk Zpz_sc01948.1.g00010.1.sm.mk Zpz_sc02717.1.g00020.1.sm.mkhc Zpz_sc01336.1.g00130.1.sm.mkhc Zpz_sc01105.1.g00100.1.sm.mk Zpz_sc00232.1.g00100.1.am.mk Zpz_sc01056.1.g00050.1.sm.mkhc Zpz_sc00803.1.g00110.1.sm.mkhc
Zpz_sc02651.1.g00060.1.am.mk Zpz_sc03136.1.g00050.1.sm.mkhc Zpz_sc00533.1.g00120.1.am.mk Zpz_sc01257.1.g00130.1.sm.mk Zpz_sc00301.1.g00090.1.sm.mkhc Zpz_sc00435.1.g00240.1.am.mk Zpz_sc00046.1.g00720.1.sm.mkhc Zpz_sc02479.1.g00080.1.sm.mkhc Zpz_sc02794.1.g00070.1.am.mk Zpz_sc02446.1.g00090.1.am.mk Zpz_sc00435.1.g00250.1.sm.mk Zpz_sc01616.1.g00010.1.am.mk Zpz_sc01972.1.g00030.1.sm.mk Zpz_sc00839.1.g00130.1.sm.mkhc Zpz_sc03810.1.g00030.1.sm.mk Zpz_sc01333.1.g00110.1.sm.mkhc Zpz_sc01822.1.g00080.1.sm.mkhc Zpz_sc00471.1.g00260.1.am.mkhc Zpz_sc01457.1.g00110.1.am.mk Zpz_sc00041.1.g00250.1.sm.mk Zpz_sc04560.1.g00040.1.am.mk Zpz_sc01720.1.g00140.1.sm.mkhc Zpz_sc02190.1.g00130.1.sm.mkhc Zpz_sc00088.1.g00830.1.sm.mk Zpz_sc00529.1.g00320.1.sm.mkhc
Zpz_sc01479.1.g00060.1.sm.mkhc Zpz_sc00553.1.g00250.1.sm.mk Zpz_sc02084.1.g00040.1.sm.mkhc Zpz_sc00875.1.g00040.1.am.mkhc Zpz_sc04277.1.g00020.1.am.mkhc Zpz_sc01055.1.g00170.1.sm.mkhc Zpz_sc00146.1.g00250.1.am.mk Zpz_sc04638.1.g00010.1.sm.mkhc Zpz_sc00023.1.g00380.1.am.mk Zpz_sc01930.1.g00090.1.sm.mk Zpz_sc03188.1.g00050.1.am.mk Zpz_sc02600.1.g00090.1.am.mk Zpz_sc00356.1.g00120.1.am.mk Zpz_sc01455.1.g00100.1.am.mk Zpz_sc00142.1.g00560.1.sm.mk Zpz_sc00458.1.g00040.1.sm.mkhc Zpz_sc00079.1.g00610.1.sm.mk Zpz_sc00120.1.g00550.1.am.mkhc Zpz_sc03728.1.g00040.1.am.mk Zpz_sc00818.1.g00170.1.sm.mkhc Zpz_sc02600.1.g00080.1.sm.mkhc Zpz_sc00083.1.g00440.1.am.mk Zpz_sc01012.1.g00140.1.am.mk Zpz_sc00915.1.g00010.1.am.mk Zpz_sc00039.1.g00580.1.sm.mkhc
Zpz_sc00167.1.g00260.1.am.mk Zpz_sc00235.1.g00070.1.sm.mk Zpz_sc00763.1.g00160.1.sm.mk Zpz_sc00175.1.g00300.1.am.mkhc Zpz_sc00011.1.g00200.1.am.mk Zpz_sc00055.1.g00610.1.sm.mkhc Zpz_sc01364.1.g00060.1.sm.mk Zpz_sc01977.1.g00010.1.am.mk Zpz_sc00529.1.g00390.1.sm.mkhc Zpz_sc00057.1.g00140.1.am.mk Zpz_sc00475.1.g00270.1.sm.mkhc Zpz_sc03613.1.g00020.1.sm.mk Zpz_sc00286.1.g00030.1.am.mk Zpz_sc00527.1.g00370.1.sm.mkhc Zpz_sc00244.1.g00220.1.am.mk Zpz_sc01369.1.g00020.1.sm.mk Zpz_sc01828.1.g00120.1.am.mk Zpz_sc02677.1.g00060.1.sm.mkhc Zpz_sc00155.1.g00350.1.am.mk Zpz_sc02750.1.g00010.1.sm.mkhc Zpz_sc00579.1.g00040.1.sm.mk Zpz_sc00058.1.g00160.1.am.mk Zpz_sc00164.1.g00240.1.am.mkhc Zpz_sc03399.1.g00050.1.sm.mkhc Zpz_sc00896.1.g00180.1.am.mk
Zpz_sc01937.1.g00130.1.sm.mkhc Zpz_sc00187.1.g00650.1.am.mk Zpz_sc00598.1.g00260.1.sm.mk Zpz_sc01988.1.g00130.1.sm.mkhc Zpz_sc02647.1.g00110.1.sm.mkhc Zpz_sc01045.1.g00250.1.sm.mkhc Zpz_sc01650.1.g00010.1.sm.mk Zpz_sc01282.1.g00020.1.am.mk Zpz_sc00900.1.g00150.1.sm.mkhc Zpz_sc03166.1.g00010.1.am.mk Zpz_sc02204.1.g00100.1.sm.mk Zpz_sc01039.1.g00160.1.sm.mkhc Zpz_sc01846.1.g00050.1.sm.mk Zpz_sc00297.1.g00160.1.sm.mk Zpz_sc00001.1.g02300.1.am.mk Zpz_sc04299.1.g00040.1.sm.mkhc Zpz_sc00151.1.g00250.1.es.mkhc Zpz_sc01264.1.g00150.1.sm.mk Zpz_sc00234.1.g00510.1.es.mkhc Zpz_sc00240.1.g00150.1.am.mk Zpz_sc00385.1.g00090.1.am.mkhc Zpz_sc00526.1.g00150.1.sm.mkhc Zpz_sc03290.1.g00030.1.sm.mkhc Zpz_sc00650.1.g00170.1.sm.mkhc Zpz_sc02368.1.g00100.1.am.mk
Zpz_sc02227.1.g00090.1.sm.mk Zpz_sc02009.1.g00020.1.sm.mkhc Zpz_sc00086.1.g00030.1.sm.mkhc Zpz_sc01021.1.g00100.1.sm.mkhc Zpz_sc02016.1.g00190.1.sm.mk Zpz_sc01365.1.g00120.1.am.mk Zpz_sc00314.1.g00080.1.am.mk Zpz_sc00135.1.g00130.1.sm.mkhc Zpz_sc00214.1.g00090.1.sm.mk Zpz_sc00459.1.g00360.1.sm.mkhc Zpz_sc03582.1.g00100.1.am.mk Zpz_sc01761.1.g00090.1.sm.mk Zpz_sc00692.1.g00030.1.am.mkhc Zpz_sc00328.1.g00140.1.sm.mk Zpz_sc00157.1.g00530.1.sm.mk Zpz_sc00244.1.g00260.1.am.mk Zpz_sc02867.1.g00030.1.am.mk Zpz_sc00017.1.g01150.1.am.mk Zpz_sc01770.1.g00130.1.sm.mkhc Zpz_sc00529.1.g00330.1.am.mk Zpz_sc00097.1.g00050.1.sm.mkhc Zpz_sc00717.1.g00190.1.am.mk Zpz_sc00904.1.g00070.1.sm.mkhc Zpz_sc01110.1.g00040.1.sm.mk Zpz_sc00697.1.g00420.1.sm.mkhc
Zpz_sc03475.1.g00040.1.sm.mkhc Zpz_sc00046.1.g00270.1.sm.mkhc Zpz_sc01605.1.g00010.1.am.mk Zpz_sc01189.1.g00040.1.sm.mkhc Zpz_sc01681.1.g00050.1.sm.mk Zpz_sc01630.1.g00160.1.sm.mkhc Zpz_sc01761.1.g00070.1.sm.mk Zpz_sc00607.1.g00090.1.sm.mkhc Zpz_sc00030.1.g00250.1.sm.mkhc Zpz_sc00017.1.g00150.1.sm.mkhc Zpz_sc02400.1.g00100.1.sm.mk Zpz_sc02207.1.g00080.1.am.mk Zpz_sc00785.1.g00080.1.sm.mkhc Zpz_sc00155.1.g00320.1.am.mk Zpz_sc01301.1.g00060.1.am.mk Zpz_sc00050.1.g00810.1.am.mk Zpz_sc04304.1.g00040.1.am.mk Zpz_sc00438.1.g00270.1.am.mkhc Zpz_sc03696.1.g00030.1.sm.mk Zpz_sc00467.1.g00100.1.sm.mkhc Zpz_sc00982.1.g00140.1.sm.mk Zpz_sc00580.1.g00160.1.am.mkhc Zpz_sc01623.1.g00010.1.sm.mkhc Zpz_sc00046.1.g01040.1.sm.mkhc Zpz_sc02887.1.g00060.1.am.mk
Zpz_sc01543.1.g00050.1.sm.mk Zpz_sc00165.1.g00170.1.am.mk Zpz_sc00686.1.g00190.1.am.mk Zpz_sc00900.1.g00190.1.am.mk Zpz_sc00232.1.g00140.1.sm.mk Zpz_sc03262.1.g00070.1.sm.mk Zpz_sc01521.1.g00060.1.sm.mkhc Zpz_sc03565.1.g00040.1.sm.mkhc Zpz_sc00150.1.g00300.1.sm.mkhc Zpz_sc00016.1.g01490.1.sm.mkhc Zpz_sc00854.1.g00190.1.sm.mk Zpz_sc01986.1.g00010.1.am.mk Zpz_sc00322.1.g00310.1.am.mk Zpz_sc00790.1.g00080.1.am.mkhc Zpz_sc02709.1.g00030.1.sm.mkhc Zpz_sc01189.1.g00070.1.sm.mk Zpz_sc02506.1.g00050.1.sm.mkhc Zpz_sc00017.1.g00250.1.sm.mkhc Zpz_sc01568.1.g00010.1.am.mk Zpz_sc00718.1.g00060.1.sm.mkhc Zpz_sc04897.1.g00030.1.am.mk Zpz_sc02717.1.g00010.1.am.mk Zpz_sc01212.1.g00030.1.sm.mk Zpz_sc00046.1.g00580.1.sm.mkhc Zpz_sc00058.1.g00860.1.am.mk
Zpz_sc01225.1.g00190.1.am.mk Zpz_sc01455.1.g00040.1.sm.mk Zpz_sc01608.1.g00070.1.es.mkhc Zpz_sc00156.1.g00110.1.am.mk Zpz_sc01149.1.g00090.1.am.mk Zpz_sc01716.1.g00070.1.am.mk Zpz_sc03262.1.g00050.1.sm.mkhc Zpz_sc00130.1.g00600.1.sm.mkhc Zpz_sc00150.1.g00460.1.am.mk Zpz_sc00258.1.g00170.1.sm.mkhc Zpz_sc00004.1.g00330.1.sm.mkhc Zpz_sc05148.1.g00020.1.sm.mkhc Zpz_sc02047.1.g00050.1.am.mkhc Zpz_sc00815.1.g00070.1.sm.mkhc Zpz_sc00113.1.g00670.1.sm.mkhc Zpz_sc01088.1.g00210.1.sm.mkhc Zpz_sc03583.1.g00060.1.am.mk Zpz_sc00097.1.g00010.1.sm.mk Zpz_sc00598.1.g00250.1.sm.mkhc Zpz_sc00242.1.g00140.1.am.mk Zpz_sc00714.1.g00190.1.am.mkhc Zpz_sc03854.1.g00060.1.sm.mkhc Zpz_sc01503.1.g00070.1.sm.mk Zpz_sc02013.1.g00160.1.am.mkhc Zpz_sc00109.1.g00650.1.am.mkhc
Zpz_sc00031.1.g00710.1.am.mk Zpz_sc00615.1.g00200.1.sm.mk Zpz_sc00861.1.g00020.1.sm.mkhc Zpz_sc01655.1.g00080.1.sm.mkhc Zpz_sc00579.1.g00140.1.sm.mkhc Zpz_sc00838.1.g00130.1.am.mk Zpz_sc05000.1.g00010.1.am.mk Zpz_sc00584.1.g00120.1.sm.mk Zpz_sc00175.1.g00450.1.am.mk Zpz_sc00782.1.g00060.1.sm.mkhc Zpz_sc01058.1.g00180.1.am.mk Zpz_sc00046.1.g00540.1.am.mk Zpz_sc01454.1.g00120.1.sm.mkhc Zpz_sc00169.1.g00020.1.am.mkhc Zpz_sc00275.1.g00130.1.am.mk Zpz_sc00046.1.g00850.1.am.mk Zpz_sc01082.1.g00110.1.am.mk Zpz_sc00979.1.g00110.1.sm.mk Zpz_sc00220.1.g00050.1.sm.mkhc Zpz_sc01365.1.g00060.1.sm.mkhc Zpz_sc00709.1.g00050.1.am.mk Zpz_sc00414.1.g00130.1.sm.mkhc Zpz_sc01132.1.g00220.1.sm.mkhc Zpz_sc00562.1.g00150.1.sm.mk Zpz_sc00445.1.g00250.1.sm.mk
Zpz_sc00579.1.g00150.1.sm.mkhc Zpz_sc02967.1.g00020.1.sm.mkhc Zpz_sc00459.1.g00060.1.sm.mkhc Zpz_sc01107.1.g00100.1.sm.mk Zpz_sc00288.1.g00140.1.am.mk Zpz_sc02210.1.g00060.1.sm.mk Zpz_sc00499.1.g00250.1.am.mkhc Zpz_sc02913.1.g00020.1.am.mk Zpz_sc01697.1.g00070.1.am.mkhc Zpz_sc01042.1.g00290.1.am.mk Zpz_sc01431.1.g00250.1.sm.mkhc Zpz_sc00243.1.g00020.1.sm.mkhc Zpz_sc00346.1.g00090.1.sm.mkhc Zpz_sc02617.1.g00050.1.sm.mk Zpz_sc00539.1.g00010.1.sm.mk Zpz_sc02114.1.g00180.1.am.mk Zpz_sc00004.1.g01710.1.am.mk Zpz_sc00140.1.g00620.1.am.mkhc Zpz_sc02235.1.g00040.1.am.mk Zpz_sc01547.1.g00030.1.am.mkhc Zpz_sc00314.1.g00320.1.sm.mkhc Zpz_sc00489.1.g00020.1.am.mkhc Zpz_sc03819.1.g00030.1.sm.mk Zpz_sc00271.1.g00170.1.sm.mkhc Zpz_sc00292.1.g00370.1.sm.mkhc
Zpz_sc00002.1.g00600.1.sm.mk Zpz_sc02434.1.g00060.1.sm.mkhc Zpz_sc01130.1.g00130.1.sm.mkhc Zpz_sc00029.1.g00400.1.sm.mkhc Zpz_sc03209.1.g00030.1.am.mk Zpz_sc02627.1.g00040.1.sm.mkhc Zpz_sc00013.1.g00390.1.sm.mkhc Zpz_sc00289.1.g00180.1.sm.mkhc Zpz_sc01491.1.g00010.1.sm.mkhc Zpz_sc00780.1.g00060.1.sm.mk Zpz_sc02364.1.g00030.1.am.mk Zpz_sc01062.1.g00060.1.am.mk Zpz_sc00787.1.g00070.1.am.mkhc Zpz_sc01039.1.g00070.1.sm.mkhc Zpz_sc00117.1.g00220.1.sm.mkhc Zpz_sc01019.1.g00220.1.sm.mkhc Zpz_sc02550.1.g00030.1.am.mk Zpz_sc00822.1.g00020.1.sm.mk Zpz_sc00814.1.g00030.1.am.mk Zpz_sc00158.1.g00220.1.sm.mkhc Zpz_sc01158.1.g00180.1.sm.mkhc Zpz_sc00374.1.g00320.1.am.mk Zpz_sc02344.1.g00040.1.sm.mkhc Zpz_sc00760.1.g00240.1.sm.mkhc Zpz_sc00421.1.g00390.1.sm.mkhc
Zpz_sc00621.1.g00070.1.sm.mkhc Zpz_sc00200.1.g00310.1.sm.mk Zpz_sc01612.1.g00210.1.sm.mkhc Zpz_sc00111.1.g00390.1.sm.mkhc Zpz_sc01793.1.g00140.1.sm.mkhc Zpz_sc00050.1.g00030.1.sm.mkhc Zpz_sc00208.1.g00130.1.sm.mk Zpz_sc01370.1.g00090.1.sm.mkhc Zpz_sc01775.1.g00080.1.am.mkhc Zpz_sc01446.1.g00100.1.sm.mkhc Zpz_sc00378.1.g00140.1.am.mk Zpz_sc01239.1.g00080.1.sm.mkhc Zpz_sc00102.1.g00070.1.am.mk Zpz_sc00461.1.g00300.1.sm.mkhc Zpz_sc00373.1.g00220.1.am.mk Zpz_sc00406.1.g00440.1.sm.mkhc Zpz_sc00368.1.g00010.1.am.mk Zpz_sc03501.1.g00080.1.sm.mk Zpz_sc02924.1.g00090.1.am.mk Zpz_sc01218.1.g00050.1.sm.mk Zpz_sc00764.1.g00140.1.am.mk Zpz_sc00158.1.g00500.1.sm.mk Zpz_sc00064.1.g00390.1.am.mkhc Zpz_sc01822.1.g00130.1.am.mk Zpz_sc01131.1.g00180.1.am.mk
Zpz_sc01080.1.g00080.1.sm.mkhc Zpz_sc00039.1.g00070.1.sm.mkhc Zpz_sc01711.1.g00090.1.am.mk Zpz_sc00127.1.g00490.1.sm.mk Zpz_sc00275.1.g00290.1.sm.mk Zpz_sc01871.1.g00110.1.sm.mkhc Zpz_sc03638.1.g00030.1.sm.mkhc Zpz_sc00350.1.g00050.1.sm.mk Zpz_sc02248.1.g00020.1.sm.mkhc Zpz_sc02197.1.g00010.1.am.mk Zpz_sc00882.1.g00090.1.sm.mk Zpz_sc00564.1.g00030.1.sm.mkhc Zpz_sc00017.1.g00090.1.am.mk Zpz_sc00083.1.g00250.1.sm.mkhc Zpz_sc02021.1.g00050.1.sm.mkhc Zpz_sc02013.1.g00110.1.sm.mkhc Zpz_sc03944.1.g00020.1.sm.mkhc Zpz_sc01184.1.g00060.1.am.mkhc Zpz_sc00527.1.g00180.1.sm.mkhc Zpz_sc00004.1.g00350.1.sm.mk Zpz_sc00891.1.g00180.1.sm.mk Zpz_sc00181.1.g00440.1.am.mk Zpz_sc00533.1.g00330.1.am.mk Zpz_sc00276.1.g00140.1.am.mk Zpz_sc00665.1.g00190.1.sm.mk
Zpz_sc00027.1.g00420.1.am.mk Zpz_sc02349.1.g00040.1.sm.mkhc Zpz_sc01503.1.g00010.1.am.mk Zpz_sc00446.1.g00130.1.sm.mkhc Zpz_sc00048.1.g00430.1.sm.mkhc Zpz_sc02259.1.g00040.1.am.mk Zpz_sc00064.1.g00210.1.sm.mk Zpz_sc00316.1.g00010.1.am.mkhc Zpz_sc00760.1.g00030.1.am.mk Zpz_sc01146.1.g00120.1.am.mkhc Zpz_sc00188.1.g00110.1.am.mk Zpz_sc00264.1.g00080.1.am.mk Zpz_sc00200.1.g00440.1.sm.mkhc Zpz_sc00483.1.g00160.1.sm.mk Zpz_sc00033.1.g00370.1.am.mk Zpz_sc02256.1.g00100.1.sm.mkhc Zpz_sc01156.1.g00140.1.am.mkhc Zpz_sc02611.1.g00010.1.am.mk Zpz_sc00703.1.g00290.1.es.mkhc Zpz_sc01733.1.g00080.1.sm.mk Zpz_sc04052.1.g00010.1.am.mk Zpz_sc01862.1.g00030.1.sm.mk Zpz_sc00175.1.g00270.1.sm.mkhc Zpz_sc00057.1.g00370.1.sm.mkhc Zpz_sc01098.1.g00200.1.sm.mk
Zpz_sc00697.1.g00390.1.sm.mk Zpz_sc00970.1.g00170.1.sm.mkhc Zpz_sc04080.1.g00040.1.am.mk Zpz_sc01559.1.g00080.1.am.mk Zpz_sc00978.1.g00070.1.am.mkhc Zpz_sc01422.1.g00190.1.sm.mkhc Zpz_sc00097.1.g00370.1.sm.mk Zpz_sc00534.1.g00190.1.am.mk Zpz_sc01372.1.g00160.1.sm.mkhc Zpz_sc00889.1.g00140.1.sm.mkhc Zpz_sc00006.1.g00430.1.am.mk Zpz_sc02842.1.g00070.1.am.mk Zpz_sc00509.1.g00210.1.sm.mk Zpz_sc02080.1.g00090.1.sm.mkhc Zpz_sc00026.1.g00460.1.sm.mkhc Zpz_sc01272.1.g00150.1.sm.mkhc Zpz_sc05047.1.g00010.1.sm.mk Zpz_sc01084.1.g00070.1.am.mk Zpz_sc00794.1.g00060.1.sm.mkhc Zpz_sc00697.1.g00410.1.sm.mkhc Zpz_sc01351.1.g00050.1.sm.mk Zpz_sc01235.1.g00150.1.sm.mk Zpz_sc01773.1.g00110.1.sm.mk Zpz_sc00145.1.g00040.1.sm.mk Zpz_sc00062.1.g00760.1.am.mk
Zpz_sc00011.1.g00600.1.am.mk Zpz_sc00304.1.g00200.1.am.mk Zpz_sc00165.1.g00420.1.sm.mkhc Zpz_sc02159.1.g00050.1.sm.mkhc Zpz_sc00683.1.g00020.1.sm.mkhc Zpz_sc02083.1.g00080.1.sm.mkhc Zpz_sc01528.1.g00090.1.am.mk Zpz_sc00588.1.g00180.1.am.mk Zpz_sc01210.1.g00130.1.sm.mk Zpz_sc00048.1.g00130.1.sm.mk Zpz_sc00026.1.g00720.1.am.mk Zpz_sc00538.1.g00110.1.sm.mk Zpz_sc02442.1.g00150.1.am.mk Zpz_sc00206.1.g00470.1.sm.mkhc Zpz_sc02686.1.g00080.1.sm.mkhc Zpz_sc00003.1.g00770.1.am.mk Zpz_sc00441.1.g00070.1.sm.mkhc Zpz_sc00274.1.g00290.1.sm.mk Zpz_sc03999.1.g00050.1.am.mk Zpz_sc00957.1.g00120.1.sm.mkhc Zpz_sc00535.1.g00120.1.am.mk Zpz_sc00103.1.g00540.1.am.mkhc Zpz_sc00524.1.g00090.1.sm.mkhc Zpz_sc00699.1.g00140.1.am.mk Zpz_sc01019.1.g00260.1.am.mkhc
Zpz_sc00796.1.g00050.1.sm.mk Zpz_sc01074.1.g00210.1.am.mk Zpz_sc00488.1.g00050.1.sm.mk Zpz_sc00738.1.g00190.1.am.mk Zpz_sc01420.1.g00040.1.sm.mk Zpz_sc00003.1.g01200.1.sm.mkhc Zpz_sc02259.1.g00090.1.sm.mkhc Zpz_sc00109.1.g00150.1.sm.mk Zpz_sc00029.1.g00640.1.am.mkhc Zpz_sc00435.1.g00460.1.sm.mkhc Zpz_sc03970.1.g00050.1.sm.mkhc Zpz_sc01871.1.g00160.1.sm.mkhc Zpz_sc00868.1.g00250.1.sm.mkhc Zpz_sc01964.1.g00050.1.am.mk Zpz_sc00956.1.g00100.1.sm.mkhc Zpz_sc01821.1.g00140.1.sm.mkhc Zpz_sc01907.1.g00040.1.am.mk Zpz_sc00935.1.g00190.1.sm.mkhc Zpz_sc03089.1.g00020.1.sm.mk Zpz_sc01982.1.g00050.1.sm.mkhc Zpz_sc00807.1.g00070.1.sm.mk Zpz_sc00940.1.g00080.1.sm.mkhc Zpz_sc00700.1.g00120.1.am.mk Zpz_sc00174.1.g00620.1.sm.mkhc Zpz_sc00032.1.g00560.1.sm.mkhc
Zpz_sc01689.1.g00140.1.am.mkhc Zpz_sc00452.1.g00130.1.sm.mkhc Zpz_sc00020.1.g01070.1.am.mk Zpz_sc00509.1.g00300.1.sm.mkhc Zpz_sc00157.1.g00630.1.am.mkhc Zpz_sc00700.1.g00240.1.sm.mkhc Zpz_sc03098.1.g00010.1.am.mk Zpz_sc00155.1.g00330.1.am.mkhc Zpz_sc03148.1.g00040.1.am.mk Zpz_sc03259.1.g00070.1.sm.mkhc Zpz_sc00486.1.g00210.1.sm.mkhc Zpz_sc00036.1.g00080.1.am.mk Zpz_sc02060.1.g00100.1.sm.mk Zpz_sc00717.1.g00060.1.sm.mkhc Zpz_sc00764.1.g00120.1.am.mk Zpz_sc00016.1.g00780.1.am.mk Zpz_sc03673.1.g00040.1.am.mk Zpz_sc01255.1.g00140.1.am.mk Zpz_sc00529.1.g00260.1.am.mk Zpz_sc00364.1.g00170.1.sm.mkhc Zpz_sc01297.1.g00090.1.am.mk Zpz_sc00435.1.g00190.1.sm.mkhc Zpz_sc03260.1.g00030.1.am.mkhc Zpz_sc00079.1.g00480.1.sm.mkhc Zpz_sc00171.1.g00200.1.sm.mkhc
Zpz_sc01939.1.g00050.1.sm.mkhc Zpz_sc00370.1.g00260.1.am.mk Zpz_sc00982.1.g00130.1.am.mk Zpz_sc01124.1.g00010.1.sm.mk Zpz_sc01920.1.g00010.1.am.mk Zpz_sc00244.1.g00200.1.am.mk Zpz_sc02291.1.g00020.1.sm.mkhc Zpz_sc00391.1.g00160.1.sm.mk Zpz_sc00703.1.g00110.1.sm.mkhc Zpz_sc01714.1.g00120.1.am.mk Zpz_sc00336.1.g00130.1.sm.mk Zpz_sc01885.1.g00040.1.sm.mkhc Zpz_sc00279.1.g00170.1.sm.mk Zpz_sc00202.1.g00170.1.am.mk Zpz_sc01013.1.g00170.1.sm.mk Zpz_sc05170.1.g00020.1.am.mk Zpz_sc01416.1.g00120.1.sm.mkhc Zpz_sc00875.1.g00170.1.sm.mkhc Zpz_sc00258.1.g00410.1.am.mk Zpz_sc01559.1.g00020.1.sm.mk Zpz_sc00234.1.g00280.1.sm.mk Zpz_sc04835.1.g00020.1.sm.mk Zpz_sc00042.1.g00300.1.sm.mkhc Zpz_sc00712.1.g00050.1.am.mk Zpz_sc01559.1.g00040.1.sm.mkhc
Zpz_sc04176.1.g00080.1.sm.mkhc Zpz_sc00294.1.g00160.1.sm.mk Zpz_sc03881.1.g00050.1.sm.mkhc Zpz_sc03444.1.g00010.1.am.mk Zpz_sc00497.1.g00230.1.sm.mkhc Zpz_sc03974.1.g00010.1.sm.mk Zpz_sc00048.1.g00120.1.sm.mk Zpz_sc00001.1.g00770.1.sm.mk Zpz_sc01196.1.g00280.1.sm.mk Zpz_sc00799.1.g00130.1.sm.mkhc Zpz_sc00700.1.g00290.1.am.mk Zpz_sc00055.1.g00090.1.am.mk Zpz_sc02112.1.g00160.1.sm.mkhc Zpz_sc00125.1.g00370.1.sm.mk Zpz_sc03404.1.g00020.1.am.mk Zpz_sc00002.1.g00140.1.sm.mk Zpz_sc00119.1.g00030.1.am.mk Zpz_sc00086.1.g00330.1.am.mk Zpz_sc00026.1.g00970.1.sm.mkhc Zpz_sc01038.1.g00150.1.sm.mk Zpz_sc01680.1.g00010.1.sm.mkhc Zpz_sc03941.1.g00020.1.sm.mk Zpz_sc00803.1.g00180.1.sm.mkhc Zpz_sc00687.1.g00350.1.sm.mkhc Zpz_sc00015.1.g00230.1.sm.mkhc
Zpz_sc00725.1.g00270.1.am.mkhc Zpz_sc01978.1.g00090.1.sm.mk Zpz_sc00121.1.g00590.1.sm.mkhc Zpz_sc01101.1.g00220.1.sm.mk Zpz_sc02498.1.g00020.1.am.mk Zpz_sc00509.1.g00260.1.sm.mkhc Zpz_sc01029.1.g00040.1.sm.mk Zpz_sc00505.1.g00190.1.sm.mkhc Zpz_sc01966.1.g00110.1.am.mk Zpz_sc00142.1.g00720.1.am.mk Zpz_sc03279.1.g00010.1.sm.mk Zpz_sc02130.1.g00130.1.am.mkhc Zpz_sc00695.1.g00280.1.am.mkhc Zpz_sc00986.1.g00190.1.sm.mkhc Zpz_sc00246.1.g00200.1.am.mk Zpz_sc00239.1.g00190.1.sm.mkhc Zpz_sc00342.1.g00030.1.sm.mk Zpz_sc01087.1.g00110.1.sm.mk Zpz_sc00127.1.g00100.1.sm.mkhc Zpz_sc00419.1.g00150.1.sm.mkhc Zpz_sc00069.1.g00450.1.am.mk Zpz_sc00236.1.g00140.1.sm.mk Zpz_sc02890.1.g00050.1.sm.mk Zpz_sc03981.1.g00060.1.sm.mk Zpz_sc00018.1.g00850.1.sm.mkhc
Zpz_sc00957.1.g00130.1.sm.mkhc Zpz_sc03047.1.g00080.1.sm.mk Zpz_sc00313.1.g00250.1.sm.mkhc Zpz_sc02206.1.g00100.1.am.mkhc Zpz_sc00448.1.g00220.1.sm.mk Zpz_sc00435.1.g00400.1.sm.mkhc Zpz_sc00078.1.g00010.1.sm.mkhc Zpz_sc00605.1.g00020.1.sm.mkhc Zpz_sc00175.1.g00420.1.sm.mk Zpz_sc01294.1.g00020.1.sm.mk Zpz_sc00923.1.g00190.1.am.mk Zpz_sc01179.1.g00070.1.sm.mkhc Zpz_sc00119.1.g00040.1.sm.mk Zpz_sc00773.1.g00150.1.sm.mkhc Zpz_sc00746.1.g00030.1.am.mk Zpz_sc00586.1.g00020.1.sm.mkhc Zpz_sc00001.1.g03000.1.sm.mk Zpz_sc01862.1.g00120.1.sm.mkhc Zpz_sc00002.1.g01110.1.am.mk Zpz_sc00003.1.g00530.1.am.mk Zpz_sc01761.1.g00080.1.am.mk Zpz_sc02865.1.g00070.1.am.mk Zpz_sc00012.1.g00560.1.sm.mkhc Zpz_sc03175.1.g00030.1.sm.mkhc Zpz_sc02633.1.g00040.1.sm.mkhc
Zpz_sc00372.1.g00070.1.am.mkhc Zpz_sc04400.1.g00030.1.am.mk Zpz_sc01795.1.g00050.1.am.mk Zpz_sc00476.1.g00130.1.sm.mk Zpz_sc04193.1.g00010.1.am.mk Zpz_sc00016.1.g00140.1.sm.mk Zpz_sc00580.1.g00300.1.sm.mkhc Zpz_sc02073.1.g00080.1.sm.mkhc Zpz_sc01086.1.g00170.1.am.mkhc Zpz_sc00829.1.g00240.1.sm.mkhc Zpz_sc00495.1.g00420.1.am.mk Zpz_sc02863.1.g00060.1.am.mk Zpz_sc00506.1.g00080.1.am.mkhc Zpz_sc01915.1.g00140.1.am.mk Zpz_sc02468.1.g00050.1.sm.mkhc Zpz_sc00838.1.g00200.1.sm.mkhc Zpz_sc04482.1.g00040.1.sm.mk Zpz_sc00906.1.g00050.1.sm.mkhc Zpz_sc02425.1.g00020.1.sm.mk Zpz_sc03087.1.g00040.1.sm.mk Zpz_sc00026.1.g00540.1.am.mk Zpz_sc00559.1.g00190.1.sm.mkhc Zpz_sc05189.1.g00010.1.sm.mkhc Zpz_sc00087.1.g00230.1.sm.mk Zpz_sc00526.1.g00240.1.am.mk
Zpz_sc01568.1.g00020.1.am.mk Zpz_sc00169.1.g00110.1.sm.mkhc Zpz_sc01381.1.g00220.1.sm.mk Zpz_sc00206.1.g00170.1.sm.mkhc Zpz_sc00365.1.g00120.1.sm.mk Zpz_sc01078.1.g00130.1.sm.mk Zpz_sc00373.1.g00070.1.sm.mkhc Zpz_sc02361.1.g00080.1.sm.mk Zpz_sc00389.1.g00240.1.am.mk Zpz_sc02405.1.g00150.1.sm.mk Zpz_sc00900.1.g00280.1.am.mkhc Zpz_sc04070.1.g00010.1.sm.mkhc Zpz_sc01684.1.g00060.1.am.mk Zpz_sc00703.1.g00120.1.sm.mk Zpz_sc04706.1.g00030.1.sm.mkhc Zpz_sc03360.1.g00080.1.am.mk Zpz_sc02116.1.g00030.1.sm.mk Zpz_sc00912.1.g00190.1.sm.mk Zpz_sc00671.1.g00030.1.am.mk Zpz_sc00701.1.g00070.1.sm.mkhc Zpz_sc04706.1.g00020.1.sm.mkhc Zpz_sc01885.1.g00140.1.sm.mkhc Zpz_sc04069.1.g00050.1.sm.mkhc Zpz_sc02996.1.g00140.1.am.mk Zpz_sc00034.1.g00730.1.sm.mkhc
Zpz_sc00579.1.g00210.1.am.mk Zpz_sc00035.1.g00430.1.sm.mkhc Zpz_sc00337.1.g00280.1.am.mk Zpz_sc00266.1.g00110.1.am.mk Zpz_sc00896.1.g00130.1.sm.mk Zpz_sc00024.1.g00700.1.am.mk Zpz_sc00897.1.g00050.1.sm.mkhc Zpz_sc00208.1.g00150.1.am.mk Zpz_sc00007.1.g00840.1.sm.mk Zpz_sc00251.1.g00240.1.sm.mkhc Zpz_sc01210.1.g00070.1.sm.mk Zpz_sc00339.1.g00350.1.am.mk Zpz_sc01884.1.g00160.1.am.mk Zpz_sc01118.1.g00030.1.am.mk Zpz_sc00115.1.g00190.1.am.mk Zpz_sc01454.1.g00260.1.sm.mk Zpz_sc00319.1.g00080.1.am.mk Zpz_sc00013.1.g00520.1.am.mk Zpz_sc00007.1.g01640.1.sm.mkhc Zpz_sc03682.1.g00050.1.am.mkhc Zpz_sc01882.1.g00090.1.am.mkhc Zpz_sc00084.1.g00610.1.es.mkhc Zpz_sc00916.1.g00290.1.am.mk Zpz_sc00357.1.g00180.1.am.mk Zpz_sc00119.1.g00260.1.sm.mk
Zpz_sc03054.1.g00040.1.sm.mkhc Zpz_sc00048.1.g00220.1.am.mk Zpz_sc02913.1.g00050.1.sm.mkhc Zpz_sc00055.1.g00470.1.sm.mkhc Zpz_sc00216.1.g00100.1.sm.mkhc Zpz_sc00313.1.g00350.1.sm.mk Zpz_sc00842.1.g00120.1.am.mk Zpz_sc00155.1.g00040.1.am.mk Zpz_sc03060.1.g00080.1.am.mk Zpz_sc00309.1.g00460.1.sm.mk Zpz_sc00740.1.g00140.1.sm.mkhc Zpz_sc00727.1.g00120.1.sm.mk Zpz_sc00957.1.g00150.1.sm.mkhc Zpz_sc00730.1.g00140.1.sm.mkhc Zpz_sc00243.1.g00170.1.am.mkhc Zpz_sc00589.1.g00130.1.sm.mkhc Zpz_sc00222.1.g00050.1.sm.mkhc Zpz_sc00807.1.g00090.1.sm.mk Zpz_sc01221.1.g00180.1.sm.mkhc Zpz_sc00459.1.g00130.1.sm.mk Zpz_sc00768.1.g00010.1.am.mk Zpz_sc01990.1.g00110.1.sm.mkhc Zpz_sc00539.1.g00140.1.sm.mkhc Zpz_sc02399.1.g00020.1.am.mk Zpz_sc01773.1.g00010.1.sm.mkhc
Zpz_sc00391.1.g00360.1.sm.mkhc Zpz_sc01172.1.g00190.1.am.mkhc Zpz_sc02786.1.g00050.1.am.mk Zpz_sc01619.1.g00060.1.sm.mk Zpz_sc00850.1.g00010.1.sm.mkhc Zpz_sc02182.1.g00100.1.sm.mkhc Zpz_sc01491.1.g00080.1.am.mkhc Zpz_sc00671.1.g00220.1.am.mk Zpz_sc02062.1.g00030.1.am.mk Zpz_sc00580.1.g00050.1.am.mk Zpz_sc03424.1.g00010.1.sm.mkhc Zpz_sc02254.1.g00150.1.am.mk Zpz_sc01269.1.g00110.1.am.mk Zpz_sc00372.1.g00460.1.sm.mk Zpz_sc00661.1.g00390.1.sm.mkhc Zpz_sc04561.1.g00020.1.sm.mkhc Zpz_sc01930.1.g00040.1.sm.mk Zpz_sc00039.1.g00780.1.sm.mkhc Zpz_sc00023.1.g00360.1.sm.mkhc Zpz_sc01324.1.g00150.1.am.mk Zpz_sc00398.1.g00290.1.sm.mk Zpz_sc01605.1.g00150.1.am.mk Zpz_sc04790.1.g00010.1.sm.mkhc Zpz_sc01008.1.g00250.1.sm.mk Zpz_sc01032.1.g00030.1.am.mkhc
Zpz_sc00527.1.g00210.1.am.mk Zpz_sc00168.1.g00040.1.am.mk Zpz_sc00484.1.g00090.1.am.mk Zpz_sc01121.1.g00050.1.sm.mk Zpz_sc01842.1.g00050.1.sm.mk Zpz_sc00050.1.g00210.1.am.mk Zpz_sc01201.1.g00090.1.am.mk Zpz_sc00982.1.g00270.1.sm.mk Zpz_sc02922.1.g00040.1.sm.mk Zpz_sc01017.1.g00170.1.sm.mkhc Zpz_sc01417.1.g00050.1.am.mkhc Zpz_sc00032.1.g00700.1.am.mkhc Zpz_sc00058.1.g00170.1.am.mk Zpz_sc00810.1.g00050.1.am.mk Zpz_sc02059.1.g00070.1.sm.mkhc Zpz_sc00145.1.g00090.1.sm.mk Zpz_sc01955.1.g00010.1.am.mk Zpz_sc02454.1.g00070.1.sm.mk Zpz_sc00276.1.g00240.1.am.mk Zpz_sc00770.1.g00060.1.am.mk Zpz_sc01784.1.g00090.1.sm.mkhc Zpz_sc01455.1.g00120.1.sm.mk Zpz_sc02968.1.g00080.1.am.mk Zpz_sc02537.1.g00010.1.sm.mk Zpz_sc00868.1.g00070.1.am.mk
Zpz_sc03810.1.g00010.1.sm.mk Zpz_sc00240.1.g00060.1.sm.mk Zpz_sc00589.1.g00120.1.es.mkhc Zpz_sc03540.1.g00040.1.am.mk Zpz_sc00346.1.g00340.1.sm.mk Zpz_sc01013.1.g00150.1.am.mk Zpz_sc00194.1.g00460.1.am.mk Zpz_sc03700.1.g00030.1.am.mk Zpz_sc00876.1.g00020.1.sm.mkhc Zpz_sc01032.1.g00050.1.sm.mk Zpz_sc00052.1.g00290.1.am.mk Zpz_sc00987.1.g00110.1.sm.mk Zpz_sc01677.1.g00060.1.am.mkhc Zpz_sc00539.1.g00030.1.am.mk Zpz_sc00782.1.g00290.1.sm.mk Zpz_sc02239.1.g00040.1.am.mk Zpz_sc00800.1.g00110.1.am.mk Zpz_sc00734.1.g00120.1.sm.mkhc Zpz_sc00113.1.g00190.1.sm.mk Zpz_sc00022.1.g00380.1.sm.mkhc Zpz_sc01645.1.g00040.1.am.mk Zpz_sc00530.1.g00270.1.am.mkhc Zpz_sc02495.1.g00030.1.sm.mkhc Zpz_sc00700.1.g00020.1.am.mkhc Zpz_sc02591.1.g00100.1.sm.mkhc
Zpz_sc01269.1.g00040.1.sm.mk Zpz_sc00636.1.g00060.1.am.mk Zpz_sc02054.1.g00050.1.sm.mk Zpz_sc00264.1.g00370.1.sm.mkhc Zpz_sc00537.1.g00040.1.sm.mk Zpz_sc00865.1.g00090.1.sm.mk Zpz_sc01769.1.g00010.1.am.mk Zpz_sc00412.1.g00250.1.am.mkhc Zpz_sc00629.1.g00130.1.sm.mkhc Zpz_sc00363.1.g00380.1.sm.mkhc Zpz_sc02518.1.g00020.1.sm.mkhc Zpz_sc00313.1.g00110.1.am.mk Zpz_sc00931.1.g00050.1.am.mk Zpz_sc02125.1.g00070.1.am.mk Zpz_sc01125.1.g00090.1.am.mk Zpz_sc00226.1.g00160.1.sm.mkhc Zpz_sc02391.1.g00110.1.sm.mk Zpz_sc02978.1.g00070.1.am.mk Zpz_sc02364.1.g00050.1.am.mk Zpz_sc00031.1.g01170.1.am.mk Zpz_sc00631.1.g00130.1.am.mk Zpz_sc00564.1.g00360.1.sm.mkhc Zpz_sc04088.1.g00060.1.sm.mk Zpz_sc01507.1.g00040.1.sm.mkhc Zpz_sc00865.1.g00310.1.am.mk
Zpz_sc01825.1.g00080.1.sm.mk Zpz_sc00036.1.g00110.1.am.mk Zpz_sc00918.1.g00250.1.sm.mk Zpz_sc00414.1.g00020.1.sm.mkhc Zpz_sc00001.1.g01510.1.sm.mkhc Zpz_sc00636.1.g00090.1.sm.mk Zpz_sc00084.1.g00120.1.am.mk Zpz_sc02037.1.g00090.1.sm.mk Zpz_sc00174.1.g00230.1.sm.mkhc Zpz_sc02550.1.g00010.1.sm.mkhc Zpz_sc01032.1.g00090.1.sm.mkhc Zpz_sc03016.1.g00040.1.am.mk Zpz_sc00042.1.g00410.1.sm.mkhc Zpz_sc02856.1.g00040.1.sm.mkhc Zpz_sc00903.1.g00010.1.am.mk Zpz_sc00313.1.g00160.1.sm.mkhc Zpz_sc03789.1.g00020.1.sm.mk Zpz_sc00086.1.g00090.1.am.mk Zpz_sc01070.1.g00140.1.sm.mk Zpz_sc01060.1.g00050.1.sm.mk Zpz_sc00843.1.g00160.1.am.mk Zpz_sc00314.1.g00040.1.sm.mk Zpz_sc00845.1.g00220.1.sm.mkhc Zpz_sc01217.1.g00080.1.sm.mkhc Zpz_sc01733.1.g00110.1.sm.mk
Zpz_sc02088.1.g00070.1.sm.mk Zpz_sc00400.1.g00080.1.sm.mkhc Zpz_sc02612.1.g00030.1.sm.mk Zpz_sc00111.1.g00460.1.am.mk Zpz_sc00782.1.g00140.1.sm.mkhc Zpz_sc00374.1.g00110.1.am.mk Zpz_sc01478.1.g00220.1.am.mk Zpz_sc00509.1.g00320.1.am.mk Zpz_sc00055.1.g00140.1.am.mk Zpz_sc00002.1.g01680.1.am.mk Zpz_sc00034.1.g00480.1.am.mkhc Zpz_sc00157.1.g00610.1.sm.mk Zpz_sc00055.1.g00410.1.sm.mk Zpz_sc02850.1.g00020.1.sm.mk Zpz_sc00849.1.g00040.1.sm.mk Zpz_sc00854.1.g00260.1.am.mk Zpz_sc00249.1.g00140.1.am.mk Zpz_sc01473.1.g00030.1.am.mk Zpz_sc00175.1.g00680.1.sm.mk Zpz_sc00565.1.g00200.1.am.mk Zpz_sc01746.1.g00050.1.am.mk Zpz_sc01159.1.g00130.1.sm.mkhc Zpz_sc00096.1.g00220.1.sm.mkhc Zpz_sc00007.1.g00600.1.sm.mk Zpz_sc00157.1.g00590.1.am.mk
Zpz_sc01837.1.g00090.1.sm.mk Zpz_sc00461.1.g00040.1.sm.mkhc Zpz_sc00521.1.g00210.1.es.mkhc Zpz_sc01543.1.g00040.1.am.mk Zpz_sc00153.1.g00180.1.sm.mk Zpz_sc00268.1.g00090.1.am.mk Zpz_sc00460.1.g00210.1.sm.mkhc Zpz_sc00358.1.g00420.1.es.mkhc Zpz_sc00167.1.g00130.1.am.mk Zpz_sc01900.1.g00060.1.am.mkhc Zpz_sc00990.1.g00140.1.sm.mkhc Zpz_sc00074.1.g00630.1.sm.mkhc Zpz_sc01734.1.g00070.1.sm.mkhc Zpz_sc00121.1.g00400.1.sm.mkhc Zpz_sc00281.1.g00390.1.am.mk Zpz_sc00999.1.g00280.1.am.mk Zpz_sc01426.1.g00050.1.am.mkhc Zpz_sc00341.1.g00040.1.am.mk Zpz_sc01098.1.g00070.1.sm.mk Zpz_sc04504.1.g00010.1.am.mk Zpz_sc00046.1.g00310.1.am.mk Zpz_sc00161.1.g00290.1.sm.mk Zpz_sc02741.1.g00030.1.am.mk Zpz_sc01146.1.g00060.1.am.mk Zpz_sc02259.1.g00020.1.sm.mkhc
Zpz_sc00286.1.g00210.1.sm.mk Zpz_sc00029.1.g00480.1.sm.mk Zpz_sc00050.1.g00410.1.sm.mkhc
